Sphingolipid metabolism in Cryptococcus neoformans H99

Class: Lipid metabolism. Proteins placed by automatic annotation (unreviewed entries).

Other members. Genes: CNAG_03870 (J9VNU6)
